# Cellular respiration > oxidative phosphorylation > NADH dehydrogenase complex > non-core modules > beta subcomplex

Organism: Physcomitrium patens
Source: MapMan bin assignment (PLAZA 5.0)

Cellular respiration > oxidative phosphorylation > NADH dehydrogenase complex > non-core modules > beta subcomplex > component NDUFB1 (1):
- LOC112284098 (uncharacterized LOC112284098)

Cellular respiration > oxidative phosphorylation > NADH dehydrogenase complex > non-core modules > beta subcomplex > component NDUFB2 (2):
LOC112273980 LOC112295381

Cellular respiration > oxidative phosphorylation > NADH dehydrogenase complex > non-core modules > beta subcomplex > component NDUFB3 (2):
LOC112286365, LOC112292040

Cellular respiration > oxidative phosphorylation > NADH dehydrogenase complex > non-core modules > beta subcomplex > component NDUFB4 (2):
- LOC112277508 (uncharacterized LOC112277508)
- Pp3c16_220

Cellular respiration > oxidative phosphorylation > NADH dehydrogenase complex > non-core modules > beta subcomplex > component NDUFB7 (2):
- LOC112287421 (NADH dehydrogenase [ubiquinone] 1 beta subcomplex subunit 7)
- LOC141046195 (NADH dehydrogenase [ubiquinone] 1 beta subcomplex subunit 7-like)

Cellular respiration > oxidative phosphorylation > NADH dehydrogenase complex > non-core modules > beta subcomplex > component NDUFB8 (1):
LOC112272946

Cellular respiration > oxidative phosphorylation > NADH dehydrogenase complex > non-core modules > beta subcomplex > component NDUFB9 (1):
- LOC112283487 (NADH dehydrogenase [ubiquinone] 1 beta subcomplex subunit 9)

Cellular respiration > oxidative phosphorylation > NADH dehydrogenase complex > non-core modules > beta subcomplex > component NDUFB10 (1):
- Pp3c9_26150

Cellular respiration > oxidative phosphorylation > NADH dehydrogenase complex > non-core modules > beta subcomplex > component NDUFB11 (1):
LOC112279998

Identifier: 2.4.1.4.2
Parent bin: Cellular respiration > oxidative phosphorylation > NADH dehydrogenase complex > non-core modules
Child terms with annotated genes: Cellular respiration > oxidative phosphorylation > NADH dehydrogenase complex > non-core modules > beta subcomplex > component NDUFB1 (1); Cellular respiration > oxidative phosphorylation > NADH dehydrogenase complex > non-core modules > beta subcomplex > component NDUFB2 (2); Cellular respiration > oxidative phosphorylation > NADH dehydrogenase complex > non-core modules > beta subcomplex > component NDUFB3 (2); Cellular respiration > oxidative phosphorylation > NADH dehydrogenase complex > non-core modules > beta subcomplex > component NDUFB4 (2); Cellular respiration > oxidative phosphorylation > NADH dehydrogenase complex > non-core modules > beta subcomplex > component NDUFB7 (2); Cellular respiration > oxidative phosphorylation > NADH dehydrogenase complex > non-core modules > beta subcomplex > component NDUFB8 (1); Cellular respiration > oxidative phosphorylation > NADH dehydrogenase complex > non-core modules > beta subcomplex > component NDUFB9 (1); Cellular respiration > oxidative phosphorylation > NADH dehydrogenase complex > non-core modules > beta subcomplex > component NDUFB10 (1); Cellular respiration > oxidative phosphorylation > NADH dehydrogenase complex > non-core modules > beta subcomplex > component NDUFB11 (1)
